# Carbapenem biosynthesis - Congregicoccus parvus
KEGG pathway oba00332
Organism: Congregicoccus parvus (Prokaryotes > Bacteria > Verrucomicrobiota > Congregicoccus)
Projected from a reference pathway through KEGG orthologs, so not all of it need apply to this organism.
Only part of this genome's gene assignments is listed here.
Class: Metabolism > Biosynthesis of other secondary metabolites

Carbapenems are broad-spectrum beta-lactam antibiotics, which are often considered as the antibiotics of last resort. A naturally occurring carbapenem, thienamycin, was first discovered in Streptomyces cattleya. This diagram shows how a simple carbapenem, carbapenem-3-carboxylate, is synthesized from malonyl-CoA and pyrroline-5-carboxylate. For structurally complex carbapenems, such as thienamycin, olivanic acid, epi-thienamycin and carbapenems of the OA-6129 group, uncertainty remains about the mechanism and timing for the inversion of the C-5 carbapenam bridgehead, the desaturation of the C-2/C-3 bond and the attachment of the C-2 and C-6 side chains.

Reactions
- L-Glutamate => L-Glutamyl 5-phosphate. ATP + L-Glutamate <=> ADP + L-Glutamyl 5-phosphate (R00239, EC 2.7.2.11). Catalysed by glutamate 5-kinase: proB (ASA1KI_21810).
